L-proline biosynthesis in Sulfuracidifex metallicus DSM 6482 = JCM 9184

Class: Amino-acid biosynthesis. Proteins placed by automatic annotation (unreviewed entries).

Sub-pathway: L-proline from L-glutamate 5-semialdehyde
Step 1 of 1: pyrroline-5-carboxylate reductase (EC 1.5.1.2). Genes: proC (GC250_10590, A0A6A9QQ32)
  L-proline + NAD(+) = (S)-1-pyrroline-5-carboxylate + NADH + 2 H(+) [RHEA:14105]
  L-proline + NADP(+) = (S)-1-pyrroline-5-carboxylate + NADPH + 2 H(+) [RHEA:14109]
